AMP biosynthesis via de novo pathway in Macrococcus hajekii

Class: Purine metabolism. Proteins placed by automatic annotation (unreviewed entries).

Sub-pathway: AMP from IMP
Step 1 of 2: adenylosuccinate synthase (EC 6.3.4.4). Genes: purA (ERX37_07445, A0A4R6BJZ8)
  IMP + L-aspartate + GTP = N(6)-(1,2-dicarboxyethyl)-AMP + GDP + phosphate + 2 H(+) [RHEA:15753]
Step 2 of 2: adenylosuccinate lyase (EC 4.3.2.2). Genes: purB (ERX37_09410, A0A4R6BI73)
  (2S)-2-[5-amino-1-(5-phospho-beta-D-ribosyl)imidazole-4-carboxamido]succinate = 5-amino-1-(5-phospho-beta-D-ribosyl)imidazole-4-carboxamide + fumarate [RHEA:23920]
  N(6)-(1,2-dicarboxyethyl)-AMP = fumarate + AMP [RHEA:16853]
